Organism: Synechococcus sp. PCC 11901
Source: CyanoCyc_PCC11901 (gene list; steps from MetaCyc) (computationally predicted pathway/genome database)

Reaction steps:
1. L-cysteine + a [bis(guanylyl molybdopterin) cofactor chaperone]-L-cysteine => L-alanine + a [bis(guanylyl molybdopterin) cofactor chaperone]-S-sulfanyl-L-cysteine (EC 2.8.1.7)
2. bis(guanylyl molybdopterin) cofactor + a bis(guanylyl molybdopterin) cofactor chaperone => a [bis(guanylyl molybdopterin) cofactor chaperone]-bis(guanylyl molybdopterin) cofactor
3. a [bis(guanylyl molybdopterin) cofactor chaperone]-bis(guanylyl molybdopterin) cofactor + a [bis(guanylyl molybdopterin) cofactor chaperone]-S-sulfanyl-L-cysteine + a reduced two electron carrier => a [bis(guanylyl molybdopterin) cofactor chaperone]-L-cysteine + sulfo-bis(guanylyl molybdopterin) cofactor + H2O + an oxidized electron carrier (EC 2.8.1)
   follows step 1

Genes (2): FEK30_RS13495, FEK30_RS08710

This is the pathway bis(guanylyl molybdopterin) cofactor sulfurylation

Identifier: PWY-8164
Synonyms: sulfo-bis(guanylyl molybdopterin) cofactor biosynthesis; bis-MGD sulfulylation
Pathway class: Molybdenum-Containing Cofactor Biosynthesis
Linked pathways: MoO2-molybdopterin cofactor -> molybdopterin biosynthesis; bis(guanylyl molybdopterin) cofactor -> bis(guanylyl molybdenum cofactor) biosynthesis
Expected taxonomic range: Bacteria; Archaea
